One subsystem of Path2Models BMID000000141152, a genome-scale metabolic model of Shewanella sp. (strain ANA-3): 7 reactions and 23 genes.
The model assigns no subsystems; reactions are grouped by the KEGG pathway of their KEGG reaction, so a group may be only a fragment of its pathway. Arrows are two-way because the pipeline did not curate directions.

1. L-Glutamine amidohydrolase, EC 1.4.1.13, 1.4.7.1, 3.5.1.2, 3.5.1.38, 4.3.3.6, 6.3.5.4, 6.3.5.5
   H2O + L-glutamine zwitterion ⇌ NH4(+) + L-glutamate  (intracellular)
   Genes: Shewana3_1184 or Shewana3_0300 or Shewana3_1069 or Shewana3_3098 or MetaCyc_GJ9K_2650_MONOMER or MetaCyc_GJ9K_3552_MONOMER or MetaCyc_GJ9K_3637_MONOMER or MetaCyc_GJ9K_992_MONOMER or MetaCyc_GJ9K_993_MONOMER or MetaCyc_GJ9K_1232_MONOMER or MetaCyc_GJ9K_3157_MONOMER or MetaCyc_GJ9K_3158_MONOMER

2. L-glutamate:NAD+ oxidoreductase (deaminating), EC 1.4.1.2, 1.4.1.3, 1.4.1.4
   H2O + NAD(+) + L-glutamate ⇌ H(+) + NADH(2-) + NH4(+) + 2-oxoglutarate  (intracellular)
   Genes: Shewana3_1785 or Shewana3_1974 or Shewana3_3050 or Shewana3_3051 or MetaCyc_GJ9K_1863_MONOMER

3. L-Glutamate:NADP+ oxidoreductase (deaminating), EC 1.4.1.13, 1.4.1.2, 1.4.1.3, 1.4.1.4
   H2O + NADP(+) + L-glutamate ⇌ H(+) + NH4(+) + 2-oxoglutarate + NADPH  (intracellular)
   Genes: Shewana3_1785 or Shewana3_1974 or Shewana3_3050 or Shewana3_3051 or MetaCyc_GJ9K_3157_MONOMER or MetaCyc_GJ9K_3158_MONOMER

4. D-Glutamine amidohydrolase, EC 3.5.1.2, 3.5.1.35, 3.5.1.38
   NH4(+) + D-glutamate ⇌ D-glutamine + H2O  (intracellular)
   Genes: Shewana3_1184

5. glutamate racemase, EC 5.1.1.3
   L-glutamate ⇌ D-glutamate  (intracellular)
   Genes: Shewana3_0180 or MetaCyc_GJ9K_185_MONOMER

6. UDP-N-acetylmuramoyl-L-alanine:D-glutamate ligase(ADP-forming), EC 6.3.2.9
   H(+) + ADP + phosphate + UDP-N-acetylmuramoyl-L-alanyl-D-glutamate(4-) ⇌ UDP-N-acetylmuramoyl-L-alaninate(3-) + ATP + D-glutamate  (intracellular)
   Genes: Shewana3_3745 or MetaCyc_GJ9K_3868_MONOMER

7. UDP-N-acetylmuramate:L-alanine ligase (ADP-forming), EC 6.3.2.8
   H(+) + UDP-N-acetylmuramoyl-L-alaninate(3-) + ADP + phosphate ⇌ ATP + L-alanine zwitterion + UDP-N-acetyl-alpha-D-muramate  (intracellular)
   Genes: Shewana3_3742 or MetaCyc_GJ9K_3865_MONOMER

Subsystem: D-Glutamine and D-glutamate metabolism